Pathway: Streptomycin biosynthesis - Capnocytophaga stomatis
KEGG pathway csto00521
Organism: Capnocytophaga stomatis (Prokaryotes > Bacteria > Bacteroidota > Capnocytophaga)
Projected from a reference pathway through KEGG orthologs, so not all of it need apply to this organism.
Class: Metabolism > Biosynthesis of other secondary metabolites

Streptomycin is an aminocyclitol-aminoglycoside antibiotic produced by Streptomyces griseus. Streptomycin consists of aminocyclitol (streptidine), 6-deoxyhexose (streptose), and N-methyl-L-glucosamine moieties, which are formed by independent biosynthetic pathways. All of the moieties are derived from D-glucose. The streptidine moiety is synthesized via myo-inositol, which is then oxidized at C-1 and transaminated to give scyllo-inosamine. After phosphorylation, the compound is transamidinated by arginine. The same procedure is repeated at the C-3 position. The streptose moiety is made from D-glucose via a dTDP-glucose pathway. The exact biosynthetic route for the N-methyl-L-glucosamine moiety is unknown, though the biosynthetic gene cluster have been proposed.

dTDP-L-Rha biosynthesis, Glc-1P => dTDP-L-Rha (module M00793, complete in this genome)
1) D-Glucose 1-phosphate => dTDP-glucose. dTTP + D-Glucose 1-phosphate <=> Diphosphate + dTDP-glucose (R02328, EC 2.7.7.24). Catalysed by glucose-1-phosphate thymidylyltransferase: rfbA (CGC58_04595).
2) dTDP-glucose => dTDP-4-oxo-6-deoxy-D-glucose. dTDP-glucose <=> dTDP-4-oxo-6-deoxy-D-glucose + H2O (R06513, EC 4.2.1.46). Catalysed by dTDP-glucose 4,6-dehydratase: rfbB (CGC58_04620).
3) dTDP-4-oxo-6-deoxy-D-glucose <=> dTDP-4-dehydro-beta-L-rhamnose (R06514, EC 5.1.3.13). Catalysed by dTDP-4-dehydrorhamnose 3,5-epimerase: rfbC (CGC58_04605).
4) dTDP-4-dehydro-beta-L-rhamnose => dTDP-L-rhamnose. dTDP-L-rhamnose + NADP+ <=> dTDP-4-dehydro-beta-L-rhamnose + NADPH + H+ (R02777, EC 1.1.1.133). Catalysed by dTDP-4-dehydrorhamnose reductase: rfbD (CGC58_04610).

Further reactions
D-Glucose 1-phosphate <=> D-Glucose 6-phosphate (R08639, EC 5.4.2.2). Catalysed by phosphoglucomutase: CGC58_09755.

Compounds on the reference map, across all species
D-Glucose; D-Glucose 6-phosphate; D-Glucose 1-phosphate; myo-Inositol; Streptomycin; dTDP-4-dehydro-beta-L-rhamnose; 2,4,6/3,5-Pentahydroxycyclohexanone; dTDP-glucose; Streptidine 6-phosphate; Streptomycin 6-phosphate; 1-Amino-1-deoxy-scyllo-inositol; Dihydrostreptomycin 6-phosphate; 1-Amino-1-deoxy-scyllo-inositol 4-phosphate; 1-Guanidino-1-deoxy-scyllo-inositol 4-phosphate; 1D-1-Guanidino-3-amino-1,3-dideoxy-scyllo-inositol; dTDP-L-rhamnose; dTDP-L-dihydrostreptose; 1D-myo-Inositol 3-phosphate; 1-Guanidino-1-deoxy-scyllo-inositol; 1D-1-Guanidino-1-deoxy-3-dehydro-scyllo-inositol; O-(1->4)-alpha-L-Dihydrostreptosyl-streptidine 6-phosphate; NDP-N-methyl-L-glucosamine; N1-Amidinostreptamine 6-phosphate; dTDP-4-oxo-6-deoxy-D-glucose

Modules complete in this genome
dTDP-L-Rha biosynthesis, Glc-1P => dTDP-L-Rha (M00793)

Related pathways
Polyketide sugar unit biosynthesis
